RNA processing > RNA 3'-end processing > mRNA polyadenylation > Cleavage Factor II (CF-IIm) complex
Pisum sativum, MapMan bin assignment (PLAZA 5.0)

Identifier: 16.3.1.5
Parent bin: RNA processing > RNA 3'-end processing > mRNA polyadenylation
Child terms with annotated genes: RNA processing > RNA 3'-end processing > mRNA polyadenylation > Cleavage Factor II (CF-IIm) complex > component Clp1 (1); RNA processing > RNA 3'-end processing > mRNA polyadenylation > Cleavage Factor II (CF-IIm) complex > component Pcf11 (3)

RNA processing > RNA 3'-end processing > mRNA polyadenylation > Cleavage Factor II (CF-IIm) complex > component Clp1 (1):
Psat6g239400

RNA processing > RNA 3'-end processing > mRNA polyadenylation > Cleavage Factor II (CF-IIm) complex > component Pcf11 (3):
Psat1g074640, Psat3g036120, Psat7g007400
